Biotin biosynthesis in Conidiobolus coronatus NRRL 28638

Class: Cofactor biosynthesis. Proteins placed by automatic annotation (unreviewed entries).

Other members. Genes: CONCODRAFT_54089 (A0A137PJC0)
